A KEGG organism pathway
Organism: Homalodisca vitripennis (glassy-winged sharpshooter) (Eukaryotes > Animals > Insects > other Insecta)
Projected from a reference pathway through KEGG orthologs, so not all of it need apply to this organism.

[Reaction sequence 1]
(1) D-Mannose => D-Mannose 6-phosphate. ATP + D-Mannose <=> ADP + D-Mannose 6-phosphate (R01326, EC 2.7.1.1). Catalysed by hexokinase: 124359384, Hex-A (124370829).
(2) D-Mannose 6-phosphate <=> D-Mannose 1-phosphate (R01818, EC 5.4.2.8). Catalysed by phosphomannomutase: Pmm2 (124355847).
(3) D-Mannose 1-phosphate => GDP-mannose. GTP + D-Mannose 1-phosphate <=> Diphosphate + GDP-mannose (R00885, EC 2.7.7.13). Catalysed by mannose-1-phosphate guanylyltransferase: Gmppa (124363933), Gmppb (124371038).

[Further reactions]
D-Fructose 6-phosphate <=> D-Mannose 6-phosphate. D-Mannose 6-phosphate <=> D-Fructose 6-phosphate (R00772, EC 5.3.1.8). Catalysed by mannose-6-phosphate isomerase: Mpi (124361951).
GDP-mannose => GDP-4-dehydro-6-deoxy-D-mannose. GDP-mannose <=> GDP-4-dehydro-6-deoxy-D-mannose + H2O (R00888, EC 4.2.1.47). Catalysed by GDPmannose 4,6-dehydratase: Gmd (124358903).
D-Fructose => D-Fructose 6-phosphate. ATP + D-Fructose <=> ADP + D-Fructose 6-phosphate (R00760, EC 2.7.1.1). Catalysed by hexokinase: 124359384, Hex-A.
D-Fructose 6-phosphate => D-Fructose 1,6-bisphosphate. ATP + D-Fructose 6-phosphate <=> ADP + D-Fructose 1,6-bisphosphate (R00756, EC 2.7.1.11). Catalysed by 6-phosphofructokinase 1: Pfk (124362718).
D-Fructose 1,6-bisphosphate => D-Fructose 6-phosphate. D-Fructose 1,6-bisphosphate + H2O <=> D-Fructose 6-phosphate + Orthophosphate (R00762, EC 3.1.3.11). Catalysed by fructose-1,6-bisphosphatase I: 124366639, 124366984, 124366986, 124366987.
D-Fructose 1,6-bisphosphate <=> D-Glyceraldehyde 3-phosphate. D-Fructose 1,6-bisphosphate <=> Glycerone phosphate + D-Glyceraldehyde 3-phosphate (R01068, EC 4.1.2.13). Catalysed by fructose-bisphosphate aldolase, class I: 124367810, Ald1 (124368880).
D-Glyceraldehyde 3-phosphate <=> Glycerone phosphate (R01015, EC 5.3.1.1). Catalysed by triosephosphate isomerase (TIM): Tpi (124360182).
beta-D-Fructose 2,6-bisphosphate => D-Fructose 6-phosphate. beta-D-Fructose 2,6-bisphosphate + H2O <=> D-Fructose 6-phosphate + Orthophosphate (R00763, EC 3.1.3.46). Catalysed by 6-phosphofructo-2-kinase / fructose-2,6-biphosphatase 2: 124362574, Pfrx (124365775).
D-Fructose 1-phosphate <=> Glycerone phosphate + D-Glyceraldehyde (R02568, EC 4.1.2.13). Catalysed by fructose-bisphosphate aldolase, class I: 124367810, Ald1.
D-Sorbitol <=> D-Fructose. D-Sorbitol + NAD+ <=> D-Fructose + NADH + H+ (R00875, EC 1.1.1.14). Catalysed by L-iditol 2-dehydrogenase: 124366965.
D-Sorbitol <=> alpha-D-Glucose. D-Sorbitol + NADP+ <=> alpha-D-Glucose + NADPH + H+ (R01787, EC 1.1.1.21). Catalysed by aldehyde reductase: 124353059, 124361304, 124361330.
alpha-D-Glucose <=> D-Fructose (R00878, EC 5.3.1.5). Catalysed by xylose isomerase: 124353866.
L-Fuconate => 2-Dehydro-3-deoxy-L-fuconate. L-Fuconate <=> 2-Dehydro-3-deoxy-L-fuconate + H2O (R03688, EC 4.2.1.68). Catalysed by L-fuconate dehydratase: 124352807.

[Compounds on the reference map, across all species]
D-Fructose 6-phosphate; D-Fructose; GDP-mannose; Glycerone phosphate; D-Glyceraldehyde 3-phosphate; D-Mannose; (S)-Lactate; L-Sorbose; alpha-D-Glucose; D-Mannose 6-phosphate; GDP-L-fucose; D-Fructose 1,6-bisphosphate; Mannitol; (S)-Lactaldehyde; Mannan; L-Rhamnose; D-Glyceraldehyde; D-Mannose 1-phosphate; D-Mannitol 1-phosphate; beta-D-Fructose 2,6-bisphosphate; D-Sorbitol; L-Rhamnulose; GDP-D-mannuronate; L-Fucose; D-Fructose 1-phosphate; Sorbitol 6-phosphate; L-Fuculose 1-phosphate; L-Rhamnulose 1-phosphate; GDP-4-dehydro-6-deoxy-D-mannose; Fructan; D-Allose; L-Fuconate; L-Fuculose; (Alginate)n; L-Rhamnonate; L-Rhamnofuranose; 1,4-beta-D-Mannan; Sorbose 1-phosphate; D-Allose 6-phosphate; GDP-6-deoxy-D-talose; L-Fucose 1-phosphate; L-Rhamnono-1,4-lactone; GDP-6-deoxy-D-mannose; beta-D-Fructose 2-phosphate; 2-Dehydro-3-deoxy-L-fuconate; 2-Dehydro-3-deoxy-L-rhamnonate; (beta-D-Mannuronate)n; Oligouronide with 4-deoxy-alpha-L-erythro-hex-4-enopyranuronosyl group; ADP-mannose; 2-(alpha-D-Mannosyl)-3-phosphoglycerate; 2-O-(alpha-D-Mannosyl)-D-glycerate; L-Fucono-1,5-lactone; D-Allulose 6-phosphate; 2,4-Diketo-3-deoxy-L-fuconate; beta-L-Fucopyranose

Name of this pathway: Fructose and mannose metabolism - Homalodisca vitripennis (glassy-winged sharpshooter)
KEGG pathway hvi00051
Class: Metabolism > Carbohydrate metabolism

[Modules complete in this genome]
GDP-Man biosynthesis, Man => GDP-Man (M01015)
GDP-Man biosynthesis, Fru-6P => GDP-Man (M01000)

[Related pathways]
Glycolysis / Gluconeogenesis; Galactose metabolism; Ascorbate and aldarate metabolism; N-Glycan biosynthesis; Amino sugar and nucleotide sugar metabolism; Pyruvate metabolism
